Siroheme biosynthesis in Fluviicoccus keumensis

Class: Porphyrin-containing compound metabolism. Proteins placed by automatic annotation (unreviewed entries).

Sub-pathway: precorrin-2 from uroporphyrinogen III
Step 1 of 1: uroporphyrinogen-III C-methyltransferase (EC 2.1.1.107); precorrin-2 dehydrogenase (EC 1.3.1.76); sirohydrochlorin ferrochelatase (EC 4.99.1.4). Genes: cysG (EV700_2483, A0A4Q7YMJ0)
  uroporphyrinogen III + 2 S-adenosyl-L-methionine = precorrin-2 + 2 S-adenosyl-L-homocysteine + H(+) [RHEA:32459]
  precorrin-2 + NAD(+) = sirohydrochlorin + NADH + 2 H(+) [RHEA:15613]
  siroheme + 2 H(+) = sirohydrochlorin + Fe(2+) [RHEA:24360]
